MapMan bin: Chromatin organisation > DNA methylation > cytosine methylation reader activities > methylation reader (MBD1-4/12)
Species: Setaria italica
Database: MapMan bin assignment (PLAZA 5.0)
Identifier: 12.5.4.1
Parent bin: Chromatin organisation > DNA methylation > cytosine methylation reader activities

Genes assigned to this bin (5):
Seita.6G211800 Seita.3G248100 Seita.4G240900 Seita.4G173700 Seita.2G258600
